Dimethylallyl diphosphate biosynthesis in Photorhabdus asymbiotica subsp. asymbiotica ATCC 43949

Class: Isoprenoid biosynthesis. Proteins placed by automatic annotation (unreviewed entries).

Sub-pathway: dimethylallyl diphosphate from (2E)-4-hydroxy-3-methylbutenyl diphosphate
Step 1 of 1: 4-hydroxy-3-methylbut-2-enyl diphosphate reductase (EC 1.17.7.4). Genes: ispH (PAU_00559, C7BJY5)
  isopentenyl diphosphate + 2 oxidized [2Fe-2S]-[ferredoxin] + H2O = (2E)-4-hydroxy-3-methylbut-2-enyl diphosphate + 2 reduced [2Fe-2S]-[ferredoxin] + 2 H(+) [RHEA:24488]
  dimethylallyl diphosphate + 2 oxidized [2Fe-2S]-[ferredoxin] + H2O = (2E)-4-hydroxy-3-methylbut-2-enyl diphosphate + 2 reduced [2Fe-2S]-[ferredoxin] + 2 H(+) [RHEA:24825]

Sub-pathway: dimethylallyl diphosphate from isopentenyl diphosphate
Step 1 of 1: isopentenyl-diphosphate Delta-isomerase (EC 5.3.3.2). Genes: idi (PAU_03622, C7BL35), idi (PAU_01283, C7BRH4)
  isopentenyl diphosphate = dimethylallyl diphosphate [RHEA:23284]
